Pathway: O-Antigen nucleotide sugar biosynthesis - Qipengyuania algicola
KEGG pathway qid00541
Organism: Qipengyuania algicola (Prokaryotes > Bacteria > Alphaproteobacteria > Qipengyuania)
The steps and any description are KEGG's general ones. This genome's genes are matched to them by orthology.
Only part of this genome's gene assignments is listed here.
Class: Metabolism > Glycan biosynthesis and metabolism

Reactions
N-Acetyl-alpha-D-glucosamine 1-phosphate => UDP-N-acetyl-alpha-D-glucosamine. UTP + N-Acetyl-alpha-D-glucosamine 1-phosphate <=> Diphosphate + UDP-N-acetyl-alpha-D-glucosamine (R00416, EC 2.7.7.23). Catalysed by bifunctional UDP-N-acetylglucosamine pyrophosphorylase / glucosamine-1-phosphate N-acetyltransferase: glmU (ACFCW2_09860).
